# Metabolism of xenobiotics by cytochrome P450 - Bison bison bison (American bison)
KEGG pathway bbis00980
Organism: Bison bison bison (American bison) (Eukaryotes > Animals > Mammals > Artiodactyla)
Projected from a reference pathway through KEGG orthologs, so not all of it need apply to this organism.
Class: Metabolism > Xenobiotics biodegradation and metabolism

[Reactions]
  Naphthalene => (1S,2R)-Naphthalene 1,2-oxide + (1R,2S)-Naphthalene 1,2-oxide. Naphthalene + NADPH + Oxygen + H+ <=> (1R,2S)-Naphthalene 1,2-oxide + NADP+ + H2O (R07000, EC 1.14.14.1, 1.14.14.-). Catalysed by cytochrome P450 family 1 subfamily A1: 104990991; cytochrome P450 family 1 subfamily A2: 104991054; cytochrome P450 family 2 subfamily E1: 104984098; cytochrome P450 family 2 subfamily F: 104995373; cytochrome P450 family 2 subfamily S1: 104995465.
  (1R,2S)-Naphthalene 1,2-oxide => (1R)-Hydroxy-(2R)-glutathionyl-1,2-dihydronaphthalene. (1R,2S)-Naphthalene 1,2-oxide + Glutathione <=> (1R)-Hydroxy-(2R)-glutathionyl-1,2-dihydronaphthalene (R07002, EC 2.5.1.18). Catalysed by glutathione S-transferase: 104992390, 104992391, 104992393, GSTA4 (104992394), 105005138, MGST2 (104981282), GSTM3 (104981662), 104981663, 104981664, 104981665, 104981667, 104981668, 104982614, MGST1 (105002207), GSTO2 (105002640), 105002642, 105002643, 105003033, 105003076, 105003120, MGST3 (104997305); prostaglandin-H2 D-isomerase / glutathione transferase: HPGDS (104994683); glutathione S-transferase kappa 1: GSTK1 (104984337); glutathione S-transferase P: 104986954, GSTP1 (104987066).
  (1R,2S)-Naphthalene 1,2-oxide => 1,2-Dihydronaphthalene-1,2-diol. (1R,2S)-Naphthalene 1,2-oxide + H2O <=> 1,2-Dihydronaphthalene-1,2-diol (R07013, EC 3.3.2.9). Catalysed by microsomal epoxide hydrolase: EPHX1 (104997889).
  1,2-Dihydronaphthalene-1,2-diol => Naphthalene-1,2-diol. 1,2-Dihydronaphthalene-1,2-diol + NADP+ <=> Naphthalene-1,2-diol + NADPH + H+ (R07015, EC 1.3.1.20). Catalysed by dihydrodiol dehydrogenase / D-xylose 1-dehydrogenase (NADP): DHDH (104995632).
  (1S,2R)-Naphthalene 1,2-oxide => (1R)-Glutathionyl-(2R)-hydroxy-1,2-dihydronaphthalene. (1S,2R)-Naphthalene 1,2-oxide + Glutathione <=> (1R)-Glutathionyl-(2R)-hydroxy-1,2-dihydronaphthalene (R07003, EC 2.5.1.18). Catalysed by glutathione S-transferase: 104992390, 104992391, 104992393, GSTA4, 105005138, MGST2, GSTM3, 104981663, 104981664, 104981665, 104981667, 104981668, 104982614, MGST1, GSTO2, 105002642, 105002643, 105003033, 105003076, 105003120, MGST3; prostaglandin-H2 D-isomerase / glutathione transferase: HPGDS; glutathione S-transferase kappa 1: GSTK1; glutathione S-transferase P: 104986954, GSTP1.
  (1S,2R)-Naphthalene 1,2-oxide => (1S)-Hydroxy-(2S)-glutathionyl-1,2-dihydronaphthalene. (1S,2R)-Naphthalene 1,2-oxide + Glutathione <=> (1S)-Hydroxy-(2S)-glutathionyl-1,2-dihydronaphthalene (R07004, EC 2.5.1.18). Catalysed by glutathione S-transferase: 104992390, 104992391, 104992393, GSTA4, 105005138, MGST2, GSTM3, 104981663, 104981664, 104981665, 104981667, 104981668, 104982614, MGST1, GSTO2, 105002642, 105002643, 105003033, 105003076, 105003120, MGST3; prostaglandin-H2 D-isomerase / glutathione transferase: HPGDS; glutathione S-transferase kappa 1: GSTK1; glutathione S-transferase P: 104986954, GSTP1.
  (1S,2R)-Naphthalene 1,2-oxide => 1,2-Dihydronaphthalene-1,2-diol. (1S,2R)-Naphthalene 1,2-oxide + H2O <=> 1,2-Dihydronaphthalene-1,2-diol (R07014, EC 3.3.2.9). Catalysed by microsomal epoxide hydrolase: EPHX1.
  Naphthalene => (1S,2R)-Naphthalene 1,2-oxide + (1R,2S)-Naphthalene 1,2-oxide. Naphthalene + NADPH + Oxygen + H+ <=> (1S,2R)-Naphthalene 1,2-oxide + NADP+ + H2O (R07001, EC 1.14.14.1, 1.14.14.-). Catalysed by cytochrome P450 family 1 subfamily A1: 104990991; cytochrome P450 family 1 subfamily A2: 104991054; cytochrome P450 family 2 subfamily E1: 104984098; cytochrome P450 family 2 subfamily F: 104995373; cytochrome P450 family 2 subfamily S1: 104995465.
  1-Nitronaphthalene => 1-Nitronaphthalene-5,6-oxide + 1-Nitronaphthalene-7,8-oxide. 1-Nitronaphthalene + NADPH + Oxygen + H+ <=> 1-Nitronaphthalene-7,8-oxide + NADP+ + H2O (R07021, EC 1.14.14.1, 1.14.14.-). Catalysed by cytochrome P450 family 1 subfamily A1: 104990991; cytochrome P450 family 1 subfamily A2: 104991054; cytochrome P450 family 2 subfamily E1: 104984098.
  1-Nitronaphthalene-7,8-oxide => 1-Nitro-7-hydroxy-8-glutathionyl-7,8-dihydronaphthalene. 1-Nitronaphthalene-7,8-oxide + Glutathione <=> 1-Nitro-7-hydroxy-8-glutathionyl-7,8-dihydronaphthalene (R07023, EC 2.5.1.18). Catalysed by glutathione S-transferase: 104992390, 104992391, 104992393, GSTA4, 105005138, MGST2, GSTM3, 104981663, 104981664, 104981665, 104981667, 104981668, 104982614, MGST1, GSTO2, 105002642, 105002643, 105003033, 105003076, 105003120, MGST3; prostaglandin-H2 D-isomerase / glutathione transferase: HPGDS; glutathione S-transferase kappa 1: GSTK1; glutathione S-transferase P: 104986954, GSTP1.
  1-Nitronaphthalene-7,8-oxide => 1-Nitro-7-glutathionyl-8-hydroxy-7,8-dihydronaphthalene. 1-Nitronaphthalene-7,8-oxide + Glutathione <=> 1-Nitro-7-glutathionyl-8-hydroxy-7,8-dihydronaphthalene (R07024, EC 2.5.1.18). Catalysed by glutathione S-transferase: 104992390, 104992391, 104992393, GSTA4, 105005138, MGST2, GSTM3, 104981663, 104981664, 104981665, 104981667, 104981668, 104982614, MGST1, GSTO2, 105002642, 105002643, 105003033, 105003076, 105003120, MGST3; prostaglandin-H2 D-isomerase / glutathione transferase: HPGDS; glutathione S-transferase kappa 1: GSTK1; glutathione S-transferase P: 104986954, GSTP1.
  1-Nitronaphthalene-5,6-oxide => 1-Nitro-5-hydroxy-6-glutathionyl-5,6-dihydronaphthalene. 1-Nitronaphthalene-5,6-oxide + Glutathione <=> 1-Nitro-5-hydroxy-6-glutathionyl-5,6-dihydronaphthalene (R07025, EC 2.5.1.18). Catalysed by glutathione S-transferase: 104992390, 104992391, 104992393, GSTA4, 105005138, MGST2, GSTM3, 104981663, 104981664, 104981665, 104981667, 104981668, 104982614, MGST1, GSTO2, 105002642, 105002643, 105003033, 105003076, 105003120, MGST3; prostaglandin-H2 D-isomerase / glutathione transferase: HPGDS; glutathione S-transferase kappa 1: GSTK1; glutathione S-transferase P: 104986954, GSTP1.
  1-Nitronaphthalene-5,6-oxide => 1-Nitro-5-glutathionyl-6-hydroxy-5,6-dihydronaphthalene. 1-Nitronaphthalene-5,6-oxide + Glutathione <=> 1-Nitro-5-glutathionyl-6-hydroxy-5,6-dihydronaphthalene (R07026, EC 2.5.1.18). Catalysed by glutathione S-transferase: 104992390, 104992391, 104992393, GSTA4, 105005138, MGST2, GSTM3, 104981663, 104981664, 104981665, 104981667, 104981668, 104982614, MGST1, GSTO2, 105002642, 105002643, 105003033, 105003076, 105003120, MGST3; prostaglandin-H2 D-isomerase / glutathione transferase: HPGDS; glutathione S-transferase kappa 1: GSTK1; glutathione S-transferase P: 104986954, GSTP1.
  1-Nitronaphthalene-5,6-oxide => 1-Nitro-5,6-dihydroxy-dihydronaphthalene. 1-Nitronaphthalene-5,6-oxide + H2O <=> 1-Nitro-5,6-dihydroxy-dihydronaphthalene (R07027, EC 3.3.2.9). Catalysed by microsomal epoxide hydrolase: EPHX1.
  1-Nitronaphthalene => 1-Nitronaphthalene-5,6-oxide + 1-Nitronaphthalene-7,8-oxide. 1-Nitronaphthalene + NADPH + Oxygen + H+ <=> 1-Nitronaphthalene-5,6-oxide + NADP+ + H2O (R07022, EC 1.14.14.1, 1.14.14.-). Catalysed by cytochrome P450 family 1 subfamily A1: 104990991; cytochrome P450 family 1 subfamily A2: 104991054; cytochrome P450 family 2 subfamily E1: 104984098.
  Bromobenzene => Bromobenzene-3,4-oxide. Bromobenzene + NADPH + Oxygen + H+ <=> Bromobenzene-3,4-oxide + NADP+ + H2O (R07066, EC 1.14.14.-). Catalysed by cytochrome P450 family 2 subfamily E1: 104984098.
  Bromobenzene-3,4-oxide => 3,4-Dihydro-3-hydroxy-4-S-glutathionyl bromobenzene. Bromobenzene-3,4-oxide + Glutathione <=> 3,4-Dihydro-3-hydroxy-4-S-glutathionyl bromobenzene (R07069, EC 2.5.1.18). Catalysed by glutathione S-transferase: 104992390, 104992391, 104992393, GSTA4, 105005138, MGST2, GSTM3, 104981663, 104981664, 104981665, 104981667, 104981668, 104982614, MGST1, GSTO2, 105002642, 105002643, 105003033, 105003076, 105003120, MGST3; prostaglandin-H2 D-isomerase / glutathione transferase: HPGDS; glutathione S-transferase kappa 1: GSTK1; glutathione S-transferase P: 104986954, GSTP1.
  Bromobenzene-3,4-oxide => Bromobenzene-3,4-dihydrodiol. Bromobenzene-3,4-oxide + H2O <=> Bromobenzene-3,4-dihydrodiol (R07071, EC 3.3.2.9). Catalysed by microsomal epoxide hydrolase: EPHX1.
  4-Bromophenol => 4-Bromophenol-2,3-epoxide. 4-Bromophenol + NADPH + Oxygen + H+ <=> 4-Bromophenol-2,3-epoxide + NADP+ + H2O (R07075, EC 1.14.14.-). Catalysed by cytochrome P450 family 2 subfamily E1: 104984098.
  Bromobenzene => Bromobenzene-2,3-oxide. Bromobenzene + NADPH + Oxygen + H+ <=> Bromobenzene-2,3-oxide + NADP+ + H2O (R07068, EC 1.14.14.-). Catalysed by cytochrome P450 family 2 subfamily E1: 104984098.
  Bromobenzene-2,3-oxide => 2,3-Dihydro-2-S-glutathionyl-3-hydroxy bromobenzene. Bromobenzene-2,3-oxide + Glutathione <=> 2,3-Dihydro-2-S-glutathionyl-3-hydroxy bromobenzene (R07070, EC 2.5.1.18). Catalysed by glutathione S-transferase: 104992390, 104992391, 104992393, GSTA4, 105005138, MGST2, GSTM3, 104981663, 104981664, 104981665, 104981667, 104981668, 104982614, MGST1, GSTO2, 105002642, 105002643, 105003033, 105003076, 105003120, MGST3; prostaglandin-H2 D-isomerase / glutathione transferase: HPGDS; glutathione S-transferase kappa 1: GSTK1; glutathione S-transferase P: 104986954, GSTP1.
  Bromobenzene-2,3-oxide => Bromobenzene-2,3-dihydrodiol. Bromobenzene-2,3-oxide + H2O <=> Bromobenzene-2,3-dihydrodiol (R07072, EC 3.3.2.9). Catalysed by microsomal epoxide hydrolase: EPHX1.
  Benzo[a]pyrene => Benzo[a]pyrene-4,5-oxide + Benzo[a]pyrene-9,10-oxide + Benzo[a]pyrene-7,8-oxide. Benzo[a]pyrene + NADPH + Oxygen + H+ <=> Benzo[a]pyrene-9,10-oxide + NADP+ + H2O (R07079, EC 1.14.14.1). Catalysed by cytochrome P450 family 1 subfamily A1: 104990991; cytochrome P450 family 1 subfamily B1: 104999966.
  Benzo[a]pyrene-7,8-oxide => Benzo[a]pyrene-7,8-dihydrodiol. Benzo[a]pyrene-7,8-oxide + H2O <=> Benzo[a]pyrene-7,8-dihydrodiol (R07082, EC 3.3.2.9). Catalysed by microsomal epoxide hydrolase: EPHX1.
  Benzo[a]pyrene-7,8-dihydrodiol => 7,8-Dihydro-7-hydroxy-8-S-glutathionyl-benzo[a]pyrene. Benzo[a]pyrene-7,8-dihydrodiol + Glutathione <=> 7,8-Dihydro-7-hydroxy-8-S-glutathionyl-benzo[a]pyrene + H2O (R07084, EC 2.5.1.18). Catalysed by glutathione S-transferase: 104992390, 104992391, 104992393, GSTA4, 105005138, MGST2, GSTM3, 104981663, 104981664, 104981665, 104981667, 104981668, 104982614, MGST1, GSTO2, 105002642, 105002643, 105003033, 105003076, 105003120, MGST3; prostaglandin-H2 D-isomerase / glutathione transferase: HPGDS; glutathione S-transferase kappa 1: GSTK1; glutathione S-transferase P: 104986954, GSTP1.
  Benzo[a]pyrene-7,8-dihydrodiol => Benzo[a]pyrene-7,8-dihydrodiol-9,10-oxide. Benzo[a]pyrene-7,8-dihydrodiol + NADPH + Oxygen + H+ <=> Benzo[a]pyrene-7,8-dihydrodiol-9,10-oxide + NADP+ + H2O (R07085, EC 1.14.14.1). Catalysed by cytochrome P450 family 1 subfamily A1: 104990991; cytochrome P450 family 1 subfamily B1: 104999966.
  9-Hydroxybenzo[a]pyrene => 9-Hydroxybenzo[a]pyrene-4,5-oxide. 9-Hydroxybenzo[a]pyrene + NADPH + Oxygen + H+ <=> 9-Hydroxybenzo[a]pyrene-4,5-oxide + NADP+ + H2O (R07087, EC 1.14.14.1). Catalysed by cytochrome P450 family 1 subfamily A1: 104990991; cytochrome P450 family 1 subfamily B1: 104999966.
  Benzo[a]pyrene-4,5-oxide => 4,5-Dihydro-4-hydroxy-5-S-glutathionyl-benzo[a]pyrene. Benzo[a]pyrene-4,5-oxide + Glutathione <=> 4,5-Dihydro-4-hydroxy-5-S-glutathionyl-benzo[a]pyrene (R07083, EC 2.5.1.18). Catalysed by glutathione S-transferase: 104992390, 104992391, 104992393, GSTA4, 105005138, MGST2, GSTM3, 104981663, 104981664, 104981665, 104981667, 104981668, 104982614, MGST1, GSTO2, 105002642, 105002643, 105003033, 105003076, 105003120, MGST3; prostaglandin-H2 D-isomerase / glutathione transferase: HPGDS; glutathione S-transferase kappa 1: GSTK1; glutathione S-transferase P: 104986954, GSTP1.
  Benzo[a]pyrene => Benzo[a]pyrene-4,5-oxide + Benzo[a]pyrene-9,10-oxide + Benzo[a]pyrene-7,8-oxide. Benzo[a]pyrene + NADPH + Oxygen + H+ <=> Benzo[a]pyrene-7,8-oxide + NADP+ + H2O (R07080, EC 1.14.14.1). Catalysed by cytochrome P450 family 1 subfamily A1: 104990991; cytochrome P450 family 1 subfamily B1: 104999966.
  Benzo[a]pyrene => Benzo[a]pyrene-4,5-oxide + Benzo[a]pyrene-9,10-oxide + Benzo[a]pyrene-7,8-oxide. Benzo[a]pyrene + NADPH + Oxygen + H+ <=> Benzo[a]pyrene-4,5-oxide + NADP+ + H2O (R07081, EC 1.14.14.1). Catalysed by cytochrome P450 family 1 subfamily A1: 104990991; cytochrome P450 family 1 subfamily B1: 104999966.
  1,1-Dichloroethylene => 2,2-Dichloroacetaldehyde. 1,1-Dichloroethylene + NADPH + Oxygen + H+ <=> 2,2-Dichloroacetaldehyde + NADP+ + H2O (R07088, EC 1.14.14.-). Catalysed by cytochrome P450 family 2 subfamily E1: 104984098.
  2,2-Dichloroacetaldehyde => S-(2,2-Dichloro-1-hydroxy)ethyl glutathione. 2,2-Dichloroacetaldehyde + Glutathione <=> S-(2,2-Dichloro-1-hydroxy)ethyl glutathione (R07091, EC 2.5.1.18). Catalysed by glutathione S-transferase: 104992390, 104992391, 104992393, GSTA4, 105005138, MGST2, GSTM3, 104981663, 104981664, 104981665, 104981667, 104981668, 104982614, MGST1, GSTO2, 105002642, 105002643, 105003033, 105003076, 105003120, MGST3; prostaglandin-H2 D-isomerase / glutathione transferase: HPGDS; glutathione S-transferase kappa 1: GSTK1; glutathione S-transferase P: 104986954, GSTP1.
  1,1-Dichloroethylene => 1,1-Dichloroethylene epoxide. 1,1-Dichloroethylene + NADPH + Oxygen + H+ <=> 1,1-Dichloroethylene epoxide + NADP+ + H2O (R07089, EC 1.14.14.-). Catalysed by cytochrome P450 family 2 subfamily E1: 104984098.
  1,1-Dichloroethylene epoxide => 2-(S-Glutathionyl)acetyl chloride. 1,1-Dichloroethylene epoxide + Glutathione <=> 2-(S-Glutathionyl)acetyl chloride + Hydrochloric acid (R07092, EC 2.5.1.18). Catalysed by glutathione S-transferase: 104992390, 104992391, 104992393, GSTA4, 105005138, MGST2, GSTM3, 104981663, 104981664, 104981665, 104981667, 104981668, 104982614, MGST1, GSTO2, 105002642, 105002643, 105003033, 105003076, 105003120, MGST3; prostaglandin-H2 D-isomerase / glutathione transferase: HPGDS; glutathione S-transferase kappa 1: GSTK1; glutathione S-transferase P: 104986954, GSTP1.
  2-(S-Glutathionyl)acetyl chloride => 2-(S-Glutathionyl)acetyl glutathione. 2-(S-Glutathionyl)acetyl chloride + Glutathione <=> 2-(S-Glutathionyl)acetyl glutathione + Hydrochloric acid (R07094, EC 2.5.1.18). Catalysed by glutathione S-transferase: 104992390, 104992391, 104992393, GSTA4, 105005138, MGST2, GSTM3, 104981663, 104981664, 104981665, 104981667, 104981668, 104982614, MGST1, GSTO2, 105002642, 105002643, 105003033, 105003076, 105003120, MGST3; prostaglandin-H2 D-isomerase / glutathione transferase: HPGDS; glutathione S-transferase kappa 1: GSTK1; glutathione S-transferase P: 104986954, GSTP1.
  1,1-Dichloroethylene => Chloroacetyl chloride. 1,1-Dichloroethylene + NADPH + Oxygen + H+ <=> Chloroacetyl chloride + NADP+ + H2O (R07090, EC 1.14.14.-). Catalysed by cytochrome P450 family 2 subfamily E1: 104984098.
  Chloroacetyl chloride => S-(2-Chloroacetyl)glutathione. Chloroacetyl chloride + Glutathione <=> S-(2-Chloroacetyl)glutathione + Hydrochloric acid (R07093, EC 2.5.1.18). Catalysed by glutathione S-transferase: 104992390, 104992391, 104992393, GSTA4, 105005138, MGST2, GSTM3, 104981663, 104981664, 104981665, 104981667, 104981668, 104982614, MGST1, GSTO2, 105002642, 105002643, 105003033, 105003076, 105003120, MGST3; prostaglandin-H2 D-isomerase / glutathione transferase: HPGDS; glutathione S-transferase kappa 1: GSTK1; glutathione S-transferase P: 104986954, GSTP1.
  Trichloroethene => TCE epoxide. Trichloroethene + NADPH + Oxygen + H+ <=> TCE epoxide + NADP+ + H2O (R07098, EC 1.14.14.1, 1.14.14.-). Catalysed by cytochrome P450 family 1 subfamily A1: 104990991; cytochrome P450 family 1 subfamily A2: 104991054; cytochrome P450 family 2 subfamily E1: 104984098.
  Trichloroethene <=> Chloral. Trichloroethene + NADPH + Oxygen + H+ <=> Chloral + NADP+ + H2O (R07099, EC 1.14.14.1, 1.14.14.-). Catalysed by cytochrome P450 family 1 subfamily A1: 104990991; cytochrome P450 family 1 subfamily A2: 104991054; cytochrome P450 family 2 subfamily E1: 104984098.
  Chloral hydrate => Trichloroacetate. Chloral hydrate + NAD+ <=> Trichloroacetate + NADH + H+ (R07104, EC 1.2.1.5). Catalysed by aldehyde dehydrogenase (NAD(P)+): ALDH3B1 (104986949), ALDH3B2 (104986951), ALDH3A1 (104990865).
  Chloral hydrate => Trichloroethanol. Chloral hydrate + NADH + H+ <=> Trichloroethanol + NAD+ + H2O (R07105, EC 1.1.1.1). Catalysed by S-(hydroxymethyl)glutathione dehydrogenase / alcohol dehydrogenase: ADH5 (104994666); alcohol dehydrogenase 1/7: 104994662; alcohol dehydrogenase 6: ADH6 (104994660); alcohol dehydrogenase 4: ADH4 (104994665).
  Trichloroethanol <=> Trichloroethanol glucuronide. Trichloroethanol + UDP-glucuronate <=> Trichloroethanol glucuronide + UDP (R07106, EC 2.4.1.17). Catalysed by glucuronosyltransferase: 104989533, 104989555, 104984105, 104984106, 104997403, 104997404, 104997405, 104997407, 104997408, 104997409, 104997410, 104997412, 104997413.
  Trichloroethanol => Trichloroacetate. Trichloroethanol + 2 NADPH + 2 Oxygen + 2 H+ <=> Trichloroacetate + 2 NADP+ + 3 H2O (R07107, EC 1.14.14.-). Catalysed by cytochrome P450 family 2 subfamily E1: 104984098.
  Trichloroethene => S-(1,2-Dichlorovinyl)glutathione. Trichloroethene + Glutathione <=> S-(1,2-Dichlorovinyl)glutathione + Hydrochloric acid (R07100, EC 2.5.1.18). Catalysed by glutathione S-transferase: 104992390, 104992391, 104992393, GSTA4, 105005138, MGST2, GSTM3, 104981663, 104981664, 104981665, 104981667, 104981668, 104982614, MGST1, GSTO2, 105002642, 105002643, 105003033, 105003076, 105003120, MGST3; prostaglandin-H2 D-isomerase / glutathione transferase: HPGDS; glutathione S-transferase kappa 1: GSTK1; glutathione S-transferase P: 104986954, GSTP1.
  1,2-Dibromoethane => 2-Bromoacetaldehyde. 1,2-Dibromoethane + NADPH + Oxygen + H+ <=> 2-Bromoacetaldehyde + NADP+ + H2O + Hydrobromic acid (R07112, EC 1.14.14.-). Catalysed by cytochrome P450 family 2 subfamily E1: 104984098.
  2-Bromoacetaldehyde => S-(Formylmethyl)glutathione. 2-Bromoacetaldehyde + Glutathione <=> S-(Formylmethyl)glutathione + Hydrobromic acid (R07116, EC 2.5.1.18). Catalysed by glutathione S-transferase: 104992390, 104992391, 104992393, GSTA4, 105005138, MGST2, GSTM3, 104981663, 104981664, 104981665, 104981667, 104981668, 104982614, MGST1, GSTO2, 105002642, 105002643, 105003033, 105003076, 105003120, MGST3; prostaglandin-H2 D-isomerase / glutathione transferase: HPGDS; glutathione S-transferase kappa 1: GSTK1; glutathione S-transferase P: 104986954, GSTP1.
  1,2-Dibromoethane => Glutathione episulfonium ion. 1,2-Dibromoethane + Glutathione + H+ <=> Glutathione episulfonium ion + 2 Hydrobromic acid (R07113, EC 2.5.1.18). Catalysed by glutathione S-transferase: 104992390, 104992391, 104992393, GSTA4, 105005138, MGST2, GSTM3, 104981663, 104981664, 104981665, 104981667, 104981668, 104982614, MGST1, GSTO2, 105002642, 105002643, 105003033, 105003076, 105003120, MGST3; prostaglandin-H2 D-isomerase / glutathione transferase: HPGDS; glutathione S-transferase kappa 1: GSTK1; glutathione S-transferase P: 104986954, GSTP1.
  Aflatoxin B1 => Aflatoxin M1. Aflatoxin B1 + Oxygen + NADPH + H+ <=> Aflatoxin M1 + H2O + NADP+ (R09405, EC 1.14.14.1). Catalysed by cytochrome P450 family 1 subfamily A2: 104991054.
  Aflatoxin B1 => Aflatoxin B1-endo-8,9-epoxide. Aflatoxin B1 + Oxygen + NADPH + H+ <=> Aflatoxin B1-endo-8,9-epoxide + H2O + NADP+ (R09407, EC 1.14.14.1). Catalysed by cytochrome P450 family 1 subfamily A2: 104991054.
  Aflatoxin B1 => Aflatoxin B1-exo-8,9-epoxide. Aflatoxin B1 + Oxygen + NADPH + H+ <=> Aflatoxin B1-exo-8,9-epoxide + H2O + NADP+ (R09408, EC 1.14.14.1). Catalysed by cytochrome P450 family 1 subfamily A2: 104991054.
  Aflatoxin B1-exo-8,9-epoxide => Aflatoxin B1exo-8,9-epoxide-GSH. Aflatoxin B1-exo-8,9-epoxide + Glutathione <=> Aflatoxin B1exo-8,9-epoxide-GSH (R09409, EC 2.5.1.18). Catalysed by glutathione S-transferase: 104992390, 104992391, 104992393, GSTA4, 105005138, MGST2, GSTM3, 104981663, 104981664, 104981665, 104981667, 104981668, 104982614, MGST1, GSTO2, 105002642, 105002643, 105003033, 105003076, 105003120, MGST3; prostaglandin-H2 D-isomerase / glutathione transferase: HPGDS; glutathione S-transferase kappa 1: GSTK1; glutathione S-transferase P: 104986954, GSTP1.
  Aflatoxin B1-exo-8,9-epoxide => Aflatoxin B1 diol. Aflatoxin B1-exo-8,9-epoxide + H2O <=> Aflatoxin B1 diol (R09410, EC 3.3.2.9). Catalysed by microsomal epoxide hydrolase: EPHX1.
  Aflatoxin B1 dialdehyde <=> 1,2,3,4-Tetrahydro-alpha,7-dihydroxy-beta-(hydroxymethyl)-9-methoxy-3,4-dioxocyclopenta[c][1]benzopyran-6-propanal (R09412). Catalysed by aflatoxin B1 aldehyde reductase: 104981211, 104981222.
  1,2,3,4-Tetrahydro-alpha,7-dihydroxy-beta-(hydroxymethyl)-9-methoxy-3,4-dioxocyclopenta[c][1]benzopyran-6-propanal <=> 6-[2,3-Dihydroxy-1-(hydroxymethyl)propyl]-1,2-dihydro-7-hydroxy-9-methoxy-cyclopenta[c][1]benzopyran-3,4-dione (R09414). Catalysed by aflatoxin B1 aldehyde reductase: 104981211, 104981222.
  Aflatoxin B1 dialdehyde <=> alpha-(1,2-Dihydroxyethyl)-1,2,3,4-tetrahydro-7-hydroxy-9-methoxy-3,4-dioxocyclopenta[c][1]benzopyran-6-acetaldehyde (R09413). Catalysed by aflatoxin B1 aldehyde reductase: 104981211, 104981222.
  alpha-(1,2-Dihydroxyethyl)-1,2,3,4-tetrahydro-7-hydroxy-9-methoxy-3,4-dioxocyclopenta[c][1]benzopyran-6-acetaldehyde <=> 6-[2,3-Dihydroxy-1-(hydroxymethyl)propyl]-1,2-dihydro-7-hydroxy-9-methoxy-cyclopenta[c][1]benzopyran-3,4-dione (R09415). Catalysed by aflatoxin B1 aldehyde reductase: 104981211, 104981222.
  7,12-Dimethylbenz[a]anthracene => 1a,11b-Dihydro-4,9-dimethylbenz[a]anthra[3,4-b]oxirene. 7,12-Dimethylbenz[a]anthracene + Oxygen + NADPH + H+ <=> 1a,11b-Dihydro-4,9-dimethylbenz[a]anthra[3,4-b]oxirene + H2O + NADP+ (R09416, EC 1.14.14.1). Catalysed by cytochrome P450 family 1 subfamily B1: 104999966.
  1a,11b-Dihydro-4,9-dimethylbenz[a]anthra[3,4-b]oxirene => trans-3,4-Dihydro-3,4-dihydroxy-7,12-dimethylbenz[a]anthracene. 1a,11b-Dihydro-4,9-dimethylbenz[a]anthra[3,4-b]oxirene + H2O <=> trans-3,4-Dihydro-3,4-dihydroxy-7,12-dimethylbenz[a]anthracene (R09417, EC 3.3.2.9). Catalysed by microsomal epoxide hydrolase: EPHX1.
  trans-3,4-Dihydro-3,4-dihydroxy-7,12-dimethylbenz[a]anthracene => (1aalpha,2beta,3alpha,11calpha)-1a,2,3,11c-Tetrahydro-6,11-dimethylbenzo[6,7]phenanthro[3,4-b]oxirene-2,3-diol. trans-3,4-Dihydro-3,4-dihydroxy-7,12-dimethylbenz[a]anthracene + Oxygen + NADPH + H+ <=> (1aalpha,2beta,3alpha,11calpha)-1a,2,3,11c-Tetrahydro-6,11-dimethylbenzo[6,7]phenanthro[3,4-b]oxirene-2,3-diol + H2O + NADP+ (R09418, EC 1.14.14.1). Catalysed by cytochrome P450 family 1 subfamily A1: 104990991; cytochrome P450 family 1 subfamily B1: 104999966.
  4-(N-Nitrosomethylamino)-1-(3-pyridyl)-1-butanone => 4-(Methylnitrosamino)-1-(3-pyridyl)-1-butanol. 4-(N-Nitrosomethylamino)-1-(3-pyridyl)-1-butanone + NADPH + H+ <=> 4-(Methylnitrosamino)-1-(3-pyridyl)-1-butanol + NADP+ (R09420, EC 1.1.1.146, 1.1.1.184). Catalysed by carbonyl reductase 1: 104984897, 104984898; corticosteroid 11-beta-dehydrogenase isozyme 1: HSD11B1L (104979709), HSD11B1 (104986331).
  Links 4-(Methylnitrosamino)-1-(3-pyridyl)-1-butanol and 4-(Methylnitrosamino)-1-(3-pyridyl)-1-butanol glucuronide. 4-(Methylnitrosamino)-1-(3-pyridyl)-1-butanol + UDP-glucuronate <=> 4-(Methylnitrosamino)-1-(3-pyridyl)-1-butanol glucuronide + UDP (R09426, EC 2.4.1.17). Catalysed by glucuronosyltransferase: 104989533, 104989555, 104984105, 104984106, 104997403, 104997404, 104997405, 104997407, 104997408, 104997409, 104997410, 104997412, 104997413.
  Links 4-(Methylnitrosamino)-1-(3-pyridyl)-1-butanol and NNAL-N-glucuronide. 4-(Methylnitrosamino)-1-(3-pyridyl)-1-butanol + UDP-glucuronate <=> NNAL-N-glucuronide + UDP (R09427, EC 2.4.1.17). Catalysed by glucuronosyltransferase: 104989533, 104989555, 104984105, 104984106, 104997403, 104997404, 104997405, 104997407, 104997408, 104997409, 104997410, 104997412, 104997413.
  4-(N-Nitrosomethylamino)-1-(3-pyridyl)-1-butanone => 4-[(Hydroxymethyl)nitrosoamino]-1-(3-pyridinyl)-1-butanone. 4-(N-Nitrosomethylamino)-1-(3-pyridyl)-1-butanone + Oxygen + NADPH + H+ <=> 4-[(Hydroxymethyl)nitrosoamino]-1-(3-pyridinyl)-1-butanone + H2O + NADP+ (R09421, EC 1.14.14.-). Catalysed by cytochrome P450 family 2 subfamily E1: 104984098.
  4-(N-Nitrosomethylamino)-1-(3-pyridyl)-1-butanone => 4-Hydroxy-4-(methylnitrosoamino)-1-(3-pyridinyl)-1-butanone. 4-(N-Nitrosomethylamino)-1-(3-pyridyl)-1-butanone + Oxygen + NADPH + H+ <=> 4-Hydroxy-4-(methylnitrosoamino)-1-(3-pyridinyl)-1-butanone + H2O + NADP+ (R09423, EC 1.14.14.1). Catalysed by cytochrome P450 family 1 subfamily A1: 104990991.
  7-Hydroxymethyl-12-methylbenz[a]anthracene => 7-Hydroxymethyl-12-methylbenz[a]anthracene sulfate. 7-Hydroxymethyl-12-methylbenz[a]anthracene + 3'-Phosphoadenylyl sulfate <=> 7-Hydroxymethyl-12-methylbenz[a]anthracene sulfate + Adenosine 3',5'-bisphosphate (R09444, EC 2.8.2.14). Catalysed by bile-salt sulfotransferase: 104995597, 104995599, 104995707.
  7,12-Dimethylbenz[a]anthracene => 7,12-Dimethylbenz[a]anthracene 5,6-oxide. 7,12-Dimethylbenz[a]anthracene + Oxygen + NADPH + H+ <=> 7,12-Dimethylbenz[a]anthracene 5,6-oxide + H2O + NADP+ (R09442, EC 1.14.14.1). Catalysed by cytochrome P450 family 1 subfamily A1: 104990991; cytochrome P450 family 1 subfamily B1: 104999966.
  7,12-Dimethylbenz[a]anthracene 5,6-oxide => trans-5,6-Dihydro-5,6-dihydroxy-7,12-dimethylbenz[a]anthracene. 7,12-Dimethylbenz[a]anthracene 5,6-oxide + H2O <=> trans-5,6-Dihydro-5,6-dihydroxy-7,12-dimethylbenz[a]anthracene (R09443, EC 3.3.2.9). Catalysed by microsomal epoxide hydrolase: EPHX1.

[Compounds on the reference map, across all species]
Nicotine; Naphthalene; 1,4-Naphthoquinone; Naphthalene-1,2-diol; 1,2-Dihydronaphthalene-1,2-diol; Chloroacetic acid; Trichloroethene; Aflatoxin B1; Chloral hydrate; Trichloroethanol; Benzo[a]pyrene; Bromobenzene; 1,2-Dibromoethane; TCE epoxide; Dichloroacetate; Trichloroacetate; Aflatoxin B1exo-8,9-epoxide-GSH; 2-Naphthol; 1-Naphthol; 1,1-Dichloroethylene; 1-Nitronaphthalene; 4-Bromophenol; 9-Hydroxybenzo[a]pyrene; 1,2-Naphthoquinone; 1,2-Dihydroxy-3,4-epoxy-1,2,3,4-tetrahydronaphthalene; 1,4-Dihydroxynaphthalene; (1R,2S)-Naphthalene 1,2-oxide; (1S,2R)-Naphthalene 1,2-oxide; 1-Nitrosonaphthalene; N-Hydroxy-1-aminonaphthalene; 1-Naphthylamine; (1R)-Hydroxy-(2R)-glutathionyl-1,2-dihydronaphthalene; (1S)-Hydroxy-(2S)-glutathionyl-1,2-dihydronaphthalene; (1R)-Glutathionyl-(2R)-hydroxy-1,2-dihydronaphthalene; (1R)-Hydroxy-(2R)-N-acetyl-L-cysteinyl-1,2-dihydronaphthalene; (1R)-N-Acetyl-L-cysteinyl-(2R)-hydroxy-1,2-dihydronaphthalene; (1S)-Hydroxy-(2S)-N-acetyl-L-cysteinyl-1,2-dihydronaphthalene; (1R,2R)-3-[(1,2-Dihydro-2-hydroxy-1-naphthalenyl)thio]-2-oxopropanoic acid; 1-Nitronaphthalene-5,6-oxide; 1-Nitro-5,6-dihydroxy-dihydronaphthalene; 1-Nitronaphthalene-7,8-oxide; 1-Nitro-7-hydroxy-8-glutathionyl-7,8-dihydronaphthalene; 1-Nitro-7-glutathionyl-8-hydroxy-7,8-dihydronaphthalene; 1-Nitro-5-hydroxy-6-glutathionyl-5,6-dihydronaphthalene; 1-Nitro-5-glutathionyl-6-hydroxy-5,6-dihydronaphthalene; Bromobenzene-3,4-oxide; Bromobenzene-2,3-oxide; 2-Bromophenol; Bromobenzene-2,3-dihydrodiol; 4-Bromocatechol; Bromobenzene-3,4-dihydrodiol; 4-Bromophenol-2,3-epoxide; 4-Bromo-3,5-cyclohexadiene-1,2-dione; 3,4-Dihydro-3-hydroxy-4-S-glutathionyl bromobenzene; 2,3-Dihydro-2-S-glutathionyl-3-hydroxy bromobenzene; Benzo[a]pyrene-9,10-oxide; Benzo[a]pyrene-7,8-oxide; Benzo[a]pyrene-4,5-oxide; Benzo[a]pyrene-7,8-dihydrodiol; Benzo[a]pyrene-7,8-dihydrodiol-9,10-oxide; 9-Hydroxybenzo[a]pyrene-4,5-oxide; 4,5-Dihydro-4-hydroxy-5-S-glutathionyl-benzo[a]pyrene; 7,8-Dihydro-7-hydroxy-8-S-glutathionyl-benzo[a]pyrene; 1,1-Dichloroethylene epoxide; 2,2-Dichloroacetaldehyde; Chloroacetyl chloride; 2,2-Dichloro-1,1-ethanediol; S-(2,2-Dichloro-1-hydroxy)ethyl glutathione; 2-S-Glutathionyl acetate; 2-(S-Glutathionyl)acetyl glutathione; S-(2-Chloroacetyl)glutathione; 2-(S-Glutathionyl)acetyl chloride; Chloral; Dichloroacetyl chloride; S-(1,2-Dichlorovinyl)glutathione; Trichloroethanol glucuronide; 2-Bromoacetaldehyde; S-(Formylmethyl)glutathione; Thiodiacetic acid; Thiodiacetic acid sulfoxide; Glutathione episulfonium ion; S-(2-Hydroxyethyl)glutathione; S-(2-Hydroxyethyl)-N-acetyl-L-cysteine; S-[2-(N7-Guanyl)ethyl]-N-acetyl-L-cysteine; 4-(N-Nitrosomethylamino)-1-(3-pyridyl)-1-butanone; Aflatoxin M1; 7,12-Dimethylbenz[a]anthracene; 1a,11b-Dihydro-4,9-dimethylbenz[a]anthra[3,4-b]oxirene; trans-3,4-Dihydro-3,4-dihydroxy-7,12-dimethylbenz[a]anthracene; (1aalpha,2beta,3alpha,11calpha)-1a,2,3,11c-Tetrahydro-6,11-dimethylbenzo[6,7]phenanthro[3,4-b]oxirene-2,3-diol; 7-Hydroxymethyl-12-methylbenz[a]anthracene; 7-Hydroxymethyl-12-methylbenz[a]anthracene sulfate; 4-[(Hydroxymethyl)nitrosoamino]-1-(3-pyridinyl)-1-butanone; 4-(Nitrosoamino)-1-(3-pyridinyl)-1-butanone; 4-Hydroxy-1-(3-pyridinyl)-1-butanone; 4-Hydroxy-4-(methylnitrosoamino)-1-(3-pyridinyl)-1-butanone; 4-Oxo-1-(3-pyridyl)-1-butanone; N-Nitrosomethanamine; 3-Succinoylpyridine; 4-(Methylnitrosamino)-1-(3-pyridyl)-1-butanol; 1-(Methylnitrosoamino)-4-(3-pyridinyl)-1,4-butanediol; 5-(3-Pyridyl)-2-hydroxytetrahydrofuran; gamma-Hydroxy-3-pyridinebutanoate; alpha-[3-[(Hydroxymethyl)nitrosoamino]propyl]-3-pyridinemethanol; alpha-[3-(Nitrosoamino)propyl]-3-pyridinemethanol; 1-(3-Pyridinyl)-1,4-butanediol; Aflatoxin Q1; Aflatoxin B1-exo-8,9-epoxide; Aflatoxin B1 diol; Aflatoxin B1 dialdehyde; 6-[2,3-Dihydroxy-1-(hydroxymethyl)propyl]-1,2-dihydro-7-hydroxy-9-methoxy-cyclopenta[c][1]benzopyran-3,4-dione; 1,2,3,4-Tetrahydro-alpha,7-dihydroxy-beta-(hydroxymethyl)-9-methoxy-3,4-dioxocyclopenta[c][1]benzopyran-6-propanal; alpha-(1,2-Dihydroxyethyl)-1,2,3,4-tetrahydro-7-hydroxy-9-methoxy-3,4-dioxocyclopenta[c][1]benzopyran-6-acetaldehyde; Aflatoxin-M1-8,9-epoxide; Aflatoxin B1-endo-8,9-epoxide; 4-(Methylnitrosamino)-1-(1-oxido-3-pyridinyl)-1-butanone; 4-(Methylnitrosamino)-1-(3-pyridyl-N-oxide)-1-butanol; 7,12-Dimethylbenz[a]anthracene 5,6-oxide; 4-(Methylnitrosamino)-1-(3-pyridyl)-1-butanol glucuronide; NNAL-N-glucuronide; trans-5,6-Dihydro-5,6-dihydroxy-7,12-dimethylbenz[a]anthracene
